A KEGG organism pathway
Organism: Faucicola osloensis (Prokaryotes > Bacteria > other Gammaproteobacteria > Faucicola)
Genes are placed on KEGG's reference pathway by orthology. The organism may not use every step.

## Reactions
* L-Asparagine => L-Aspartate. L-Asparagine + H2O <=> L-Aspartate + Ammonia (R00485, EC 3.5.1.1). Catalysed by L-asparaginase: AXE82_10660.
* Glycine <=> L-Serine. 5,10-Methylenetetrahydrofolate + Glycine + H2O <=> Tetrahydrofolate + L-Serine (R00945, EC 2.1.2.1). Catalysed by glycine hydroxymethyltransferase: glyA (AXE82_05925).

The pathway described above: Cyanoamino acid metabolism - Faucicola osloensis
KEGG pathway mos00460
Class: Metabolism > Metabolism of other amino acids
